Carbohydrate-active enzymes of one genome, by CAZy family (locus or protein name [GenBank protein]).
Glycoside Hydrolases (GH) in 6 proteins; GlycosylTransferases (GT) in 38 proteins; Carbohydrate Esterases (CE) in 2 proteins; Carbohydrate-Binding Modules (CBM) in 2 proteins

GH3
  OIS45_06435 [UZX28839.1]
GH24
  OIS45_07985 [UZX27300.1]
GH25
  OIS45_03105 [UZX28823.1]
GH73+CBM50+CBM50
  OIS45_08095 [UZX27320.1]
GH97
  OIS45_09100 [UZX27510.1]
GH171
  OIS45_07200 [UZX28843.1]
GT2
  OIS45_04065 [UZX28579.1]
  OIS45_04790 [UZX28711.1]
  OIS45_05235 [UZX28792.1]
  OIS45_03415 [UZX28457.1]
  OIS45_06380 [UZX27007.1]
  OIS45_06340 [UZX26999.1]
  OIS45_00260 [UZX27871.1]
  OIS45_02740 [UZX28332.1]
  OIS45_02800 [UZX28344.1]
  OIS45_09965 [UZX27676.1]
  OIS45_05265 [UZX28798.1]
  OIS45_09905 [UZX27665.1]
  OIS45_03830 [UZX28535.1]
  OIS45_09595 [UZX27607.1]
  OIS45_02430 [UZX28272.1]
  OIS45_05040 [UZX28756.1]
  OIS45_00070 [UZX27834.1]
  OIS45_06370 [UZX27005.1]
GT4
  OIS45_02785 [UZX28341.1]
  OIS45_03420 [UZX28458.1]
  OIS45_03395 [UZX28453.1]
  OIS45_02780 [UZX28340.1]
  OIS45_03410 [UZX28456.1]
  OIS45_09380 [UZX27566.1]
  OIS45_09605 [UZX27609.1]
  OIS45_06440 (BshA) [UZX27018.1]
  OIS45_05010 (fragment) [UZX28751.1]
GT5
  OIS45_07455 (fragment) [UZX27199.1]
GT8
  OIS45_06355 (fragment) [UZX27002.1]
GT19
  OIS45_02680 (LpxB) [UZX28321.1]
GT28
  OIS45_04310 (MurG) [UZX28624.1]
GT30
  OIS45_05970 [UZX26927.1]
GT51
  OIS45_09125 (MtgA) [UZX27515.1]
  OIS45_05090 [UZX28765.1]
GT119
  OIS45_05945 (RodA) [UZX26922.1]
  OIS45_04315 [UZX28625.1]
GT122
  OIS45_05240 [UZX28793.1]
GTnc
  OIS45_08310 [UZX27360.1]
CE11
  OIS45_02055 [UZX28200.1]
CE14
  OIS45_03790 (Bshb1) [UZX28527.1]
CBM50+CBM50+CBM50
  OIS45_05710 [UZX26876.1]

Together, these records describe Riemerella anatipestifer S63.